EMBL GEMs Mycobacterium chubuense NBB4: Inorganic Ion Transport and Metabolism
Organism: Mycobacterium chubuense NBB4
36 reactions and 34 genes.
The model file names no subsystems; reactions are grouped by the subsystem or pathway that their identifiers have in BiGG, VMH, KEGG or MetaCyc, so a group may be only a fragment of its pathway.

1. Calcium / sodium antiporter (1:1)
   Calcium [cytosol] + Sodium [periplasm] <=> Sodium [cytosol] + Calcium [periplasm]
   Genes: WP_041782351.1

2. Chloride transport out via proton antiport (2:1) (periplasm)
   H+ [cytosol] + 2 Chloride [periplasm] => 2 Chloride [cytosol] + H+ [periplasm]
   Genes: WP_014815630.1 or WP_014817314.1 or WP_041783265.1

3. Glycosyl transferase
   Enterochelin + UDPglucose => H+ + UDP + Enterobactin monoglycosylated  (cytosol)
   Genes: WP_041783344.1

4. Glycosyl transferase
   UDPglucose + Enterobactin monoglycosylated => H+ + UDP + Salmochelin-S4  (cytosol)
   Genes: WP_041783344.1

5. FMNH2-dependent monooxygenase (butanesulfonate), EC 1.14.14.5
   Butanesulfonate + Reduced FMN + O2 => Butanal + FMN + H+ + H2O + Sulfite  (cytosol)
   Genes: WP_014815257.1 or WP_014816893.1 or WP_014818194.1

6. Iron (II) transport via ABC system (periplasm)
   ATP [cytosol] + H2O [cytosol] + Fe2+ [periplasm] => ADP [cytosol] + Fe2+ [cytosol] + H+ [cytosol] + Phosphate [cytosol]
   Genes: WP_014813771.1 or WP_014816648.1

7. Iron (II) transport in via proton symport (periplasm)
   Fe2+ [periplasm] + H+ [periplasm] => Fe2+ [cytosol] + H+ [cytosol]
   Genes: WP_041783350.1

8. Enterochelin transport (secretion periplasm)
   Enterochelin [periplasm] + H+ [periplasm] => H+ [cytosol] + Enterochelin [extracellular space]
   Genes: WP_014817637.1

9. Ferroxidase, EC 1.16.3.1
   4 Fe2+ + 4 H+ + O2 => 4 Fe3+ + 2 H2O  (periplasm)
   Genes: WP_014815483.1

10. Magnesium (Mg+2) transport in/out via proton antiport (periplasm)
   2 H+ [cytosol] + Magnesium [periplasm] <=> Magnesium [cytosol] + 2 H+ [periplasm]

11. Magnesium (Mg+2) ABC transporter (ubtake, periplasm), EC 3.6.3.2
   ATP [cytosol] + H2O [cytosol] + Magnesium [periplasm] => ADP [cytosol] + H+ [cytosol] + Magnesium [cytosol] + Phosphate [cytosol]
   Genes: WP_014814750.1 or WP_081495072.1

12. Manganese (Mn+2) transport out via proton antiport (periplasm)
   Mn2+ [cytosol] + H+ [periplasm] => H+ [cytosol] + Mn2+ [periplasm]
   Genes: WP_014813754.1 or WP_014817617.1

13. Molybdate transport via ABC system (periplasm), EC 3.6.3.29
   ATP [cytosol] + H2O [cytosol] + Molybdate [periplasm] => ADP [cytosol] + H+ [cytosol] + Molybdate [cytosol] + Phosphate [cytosol]
   Genes: WP_014813364.1 and WP_051053587.1

14. Sodium proton antiporter (H:NA is 2) (periplasm)
   Sodium [cytosol] + 2 H+ [periplasm] => 2 H+ [cytosol] + Sodium [periplasm]
   Genes: WP_014815437.1

15. Sodium transport out via proton antiport (cytoplasm to periplasm)
   Sodium [cytosol] + H+ [periplasm] => H+ [cytosol] + Sodium [periplasm]
   Genes: WP_014813833.1 or WP_014814237.1 or WP_014817538.1 or WP_041783247.1

16. Ammonia reversible transport (periplasm)
   Ammonium [periplasm] <=> Ammonium [cytosol]
   Genes: none (spontaneous)

17. Nitrite transport in via proton symport, reversible (periplasm)
   H+ [periplasm] + Nitrite [periplasm] <=> H+ [cytosol] + Nitrite [cytosol]
   Genes: WP_014814902.1

18. O2 transport via diffusion (periplasm)
   O2 [periplasm] <=> O2 [cytosol]
   Genes: none (spontaneous)

19. Phosphate reversible transport via symport (periplasm)
   H+ [periplasm] + Phosphate [periplasm] <=> H+ [cytosol] + Phosphate [cytosol]

20. Salmochelin S4 transport secretion periplasm
   H+ [periplasm] + Salmochelin-S4 [periplasm] => H+ [cytosol] + Salmochelin-S4 [extracellular space]

21. Cadmium (Cd+2) ABC transporter (periplasm), EC 3.6.3.46
   ATP [cytosol] + Cadmium [cytosol] + H2O [cytosol] => ADP [cytosol] + H+ [cytosol] + Phosphate [cytosol] + Cadmium [periplasm]
   Genes: WP_014805600.1

22. Cadmium (+2) transport in via permease (no H+)
   Cadmium [periplasm] => Cadmium [cytosol]

23. Cadmium (Cd+2) transport out via proton antiport (periplasm)
   Cadmium [cytosol] + H+ [periplasm] => H+ [cytosol] + Cadmium [periplasm]
   Genes: WP_014813754.1 or WP_014817617.1

24. Cobalt (Co+2) ABC transporter (periplasm)
   ATP [cytosol] + Co2+ [cytosol] + H2O [cytosol] => ADP [cytosol] + H+ [cytosol] + Phosphate [cytosol] + Co2+ [periplasm]
   Genes: WP_014805600.1

25. Cobalt transport in via permease (no H+)
   Co2+ [periplasm] => Co2+ [cytosol]

26. Cobalt (Co+2) transport out via proton antiport (periplasm)
   Co2+ [cytosol] + H+ [periplasm] => H+ [cytosol] + Co2+ [periplasm]
   Genes: WP_014813754.1 or WP_014817617.1

27. Copper (Cu+2) ABC transporter (periplasm), EC 3.6.3.4
   ATP [cytosol] + Cu2+ [cytosol] + H2O [cytosol] => ADP [cytosol] + H+ [cytosol] + Phosphate [cytosol] + Cu2+ [periplasm]
   Genes: WP_014805600.1

28. Copper transport in via permease (no H+)
   Cu2+ [periplasm] => Cu2+ [cytosol]

29. Potassium transport in via proton symport (periplasm)
   H+ [periplasm] + Potassium [periplasm] => H+ [cytosol] + Potassium [cytosol]
   Genes: WP_014815432.1 or WP_014817004.1 or WP_014818243.1

30. Potassium transport out via proton antiport (periplasm)
   Potassium [cytosol] + H+ [periplasm] => H+ [cytosol] + Potassium [periplasm]
   Genes: WP_014814237.1 or WP_014814328.1 or WP_014814702.1 or WP_041783247.1

31. Nickle (Ni+2) ABC transporter (periplasm), EC 3.6.3.24
   ATP [cytosol] + H2O [cytosol] + Nickel [cytosol] => ADP [cytosol] + H+ [cytosol] + Phosphate [cytosol] + Nickel [periplasm]
   Genes: WP_014805600.1

32. Nickel transport via ABC system (uptake, periplasm), EC 3.6.3.24
   ATP [cytosol] + H2O [cytosol] + Nickel [periplasm] => ADP [cytosol] + H+ [cytosol] + Nickel [cytosol] + Phosphate [cytosol]
   Genes: WP_081495072.1 or (WP_014815293.1 and WP_014815294.1 and WP_085980877.1)

33. Nickle (Ni+2) transport out via proton antiport (periplasm)
   Nickel [cytosol] + H+ [periplasm] => H+ [cytosol] + Nickel [periplasm]
   Genes: WP_014813754.1 or WP_014817617.1

34. Zinc (Zn+2) ABC transporter, efflux (periplasm), EC 3.6.3.5
   ATP [cytosol] + H2O [cytosol] + Zinc [cytosol] => ADP [cytosol] + H+ [cytosol] + Phosphate [cytosol] + Zinc [periplasm]
   Genes: WP_014805600.1

35. Zinc transport in via permease (no H+)
   Zinc [periplasm] => Zinc [cytosol]

36. Zinc (Zn+2) transport out via proton antiport (periplasm)
   Zinc [cytosol] + H+ [periplasm] => H+ [cytosol] + Zinc [periplasm]
   Genes: WP_014813754.1 or WP_014817617.1

Genes: WP_041782351.1, WP_014805600.1, WP_014813754.1, WP_014817617.1, WP_014815630.1, WP_014817314.1, WP_041783265.1, WP_041783344.1, WP_014815257.1, WP_014816893.1, WP_014818194.1, WP_014813771.1, WP_014816648.1, WP_041783350.1, WP_014817637.1, WP_014815483.1, WP_014815432.1, WP_014817004.1, WP_014818243.1, WP_014814237.1, WP_014814328.1, WP_014814702.1, WP_041783247.1, WP_014814750.1, WP_081495072.1, WP_014813364.1, WP_051053587.1, WP_014815437.1, WP_014813833.1, WP_014817538.1, WP_014815293.1, WP_014815294.1, WP_085980877.1, WP_014814902.1